CDP-diacylglycerol biosynthesis in Caenispirillum bisanense

Class: Phospholipid metabolism. Proteins placed by automatic annotation (unreviewed entries).

Sub-pathway: CDP-diacylglycerol from sn-glycerol 3-phosphate
Step 3 of 3: phosphatidate cytidylyltransferase (EC 2.7.7.41). Genes: SAMN05421508_12030 (A0A286H1I7)
  a 1,2-diacyl-sn-glycero-3-phosphate + CTP + H(+) = a CDP-1,2-diacyl-sn-glycerol + diphosphate [RHEA:16229]
